One subsystem of Chlorella Ohadii GEM (fayazsoleymani/c_ohadii_GEM), a genome-scale metabolic model of Chlorella ohadii: 3 reactions and 2 genes.
The model file names no subsystems; reactions are grouped by the subsystem or pathway that their identifiers have in BiGG, VMH, KEGG or MetaCyc, so a group may be only a fragment of its pathway.

- 2-oxoglutarate [cytoplasm] + (2S)-eriodictyol [cytoplasm] + oxygen [cytoplasm] + 6.71957e-05 prot_KAI7845572.1 [0] => CO2 [cytoplasm] + (+)-taxifolin [cytoplasm] + succinate [cytoplasm]. eriodictyol,2-oxoglutarate:oxygen oxidoreductase;flavanone 3beta-hydroxylase (EC 1.14.11.9), encoded by KAI7836152.1.
- (+)-dihydrokaempferol [endoplasmicReticulum] + H+ [endoplasmicReticulum] + NADPH [endoplasmicReticulum] + 2.41865e-05 prot_KAI7838795.1 [0] => (2R,3S,4S)-leucopelargonidin [endoplasmicReticulum] + NADP+ [endoplasmicReticulum]. (+)-dihydrokaempferol 4-reductase (EC 1.1.1.219), encoded by KAI7843560.1.
- 2 H+ [endoplasmicReticulum] + NADPH [endoplasmicReticulum] + (+)-taxifolin [endoplasmicReticulum] + 2.80682e-05 prot_KAI7846119.1 [0] => (2R,3S,4S)-leucocyanidin [endoplasmicReticulum] + NADP+ [endoplasmicReticulum]. dihydroquercetin 4-reductase;(+)-taxifolin 4-reductase (EC 1.1.1.219), encoded by KAI7843560.1.

Genes: KAI7836152.1, KAI7843560.1

Subsystem: leucopelargonidin and leucocyanidin biosynthesis